Organism: Sphingomonas aracearum. Proteins placed by automatic annotation (unreviewed entries).

Member: enoyl-[acyl-carrier-protein] reductase (NADH) (EC 1.3.1.9). Genes: DVW87_15295 (A0A369VTR4), DVW87_10290 (A0A369W0K0)
  a 2,3-saturated acyl-[ACP] + NAD(+) = a (2E)-enoyl-[ACP] + NADH + H(+) [RHEA:10240]
Member: beta-ketoacyl-[acyl-carrier-protein] synthase III (EC 2.3.1.180). Genes: fabH (DVW87_12645, A0A369VUG3)
  malonyl-[ACP] + acetyl-CoA + H(+) = 3-oxobutanoyl-[ACP] + CO2 + CoA [RHEA:12080]
Member: 3-oxoacyl-[acyl-carrier-protein] reductase (EC 1.1.1.100). Genes: fabG (DVW87_09210, A0A369VWU8)
  a (3R)-hydroxyacyl-[ACP] + NADP(+) = a 3-oxoacyl-[ACP] + NADPH + H(+) [RHEA:17397]
Member: beta-ketoacyl-[acyl-carrier-protein] synthase I (EC 2.3.1.41); beta-ketoacyl-[acyl-carrier-protein] synthase II (EC 2.3.1.179). Genes: fabF (DVW87_09200, A0A369VU83)
  a fatty acyl-[ACP] + malonyl-[ACP] + H(+) = a 3-oxoacyl-[ACP] + holo-[ACP] + CO2 [RHEA:22836]
  (9Z)-hexadecenoyl-[ACP] + malonyl-[ACP] + H(+) = 3-oxo-(11Z)-octadecenoyl-[ACP] + holo-[ACP] + CO2 [RHEA:55040]
Other members. Genes: DVW87_09655 (A0A369VUQ3), acpP (DVW87_09205, A0A369VW70)

Pathway: fatty acid biosynthesis (lipid metabolism) in Sphingomonas aracearum.
